Tetrahydrofolate interconversion in Candidatus Desulfofervidus auxilii

Class: One-carbon metabolism. Proteins placed by automatic annotation (unreviewed entries).

Member: glycine hydroxymethyltransferase (EC 2.1.2.1). Genes: glyA (HS1_000512, A0A7U4QJ56)
  (6R)-5,10-methylene-5,6,7,8-tetrahydrofolate + glycine + H2O = (6S)-5,6,7,8-tetrahydrofolate + L-serine [RHEA:15481]
Member: methylenetetrahydrofolate reductase (NADH) (EC 1.5.1.54); methylenetetrahydrofolate reductase [NAD(P)H] (EC 1.5.1.20). Genes: HS1_000497 (A0A7U4QJ54), HS1_001954 (A0A7U4TIR9)
  (6S)-5-methyl-5,6,7,8-tetrahydrofolate + NAD(+) = (6R)-5,10-methylene-5,6,7,8-tetrahydrofolate + NADH + H(+) [RHEA:19821]
Member: methylenetetrahydrofolate dehydrogenase (NADP(+)) (EC 1.5.1.5); methenyltetrahydrofolate cyclohydrolase (EC 3.5.4.9). Genes: folD (HS1_001883, A0A7U4QLR8)
  (6R)-5,10-methylene-5,6,7,8-tetrahydrofolate + NADP(+) = (6R)-5,10-methenyltetrahydrofolate + NADPH [RHEA:22812]
  (6R)-5,10-methenyltetrahydrofolate + H2O = (6R)-10-formyltetrahydrofolate + H(+) [RHEA:23700]
